A KEGG organism pathway
Organism: Weissella hellenica (Prokaryotes > Bacteria > Bacilli > Weissella)
Genes are placed on KEGG's reference pathway by orthology. The organism may not use every step.

Reactions:
* 1D-myo-Inositol 3-phosphate => myo-Inositol. 1D-myo-Inositol 3-phosphate + H2O <=> myo-Inositol + Orthophosphate (R01187, EC 3.1.3.25). Catalysed by myo-inositol-1(or 4)-monophosphatase: EFA59_05180.
* Inositol 1-phosphate => myo-Inositol. Inositol 1-phosphate + H2O <=> myo-Inositol + Orthophosphate (R01185, EC 3.1.3.25). Catalysed by myo-inositol-1(or 4)-monophosphatase: EFA59_05180.
* Glycerone phosphate => D-Glyceraldehyde 3-phosphate. D-Glyceraldehyde 3-phosphate <=> Glycerone phosphate (R01015, EC 5.3.1.1). Catalysed by triosephosphate isomerase (TIM): EFA59_02265, EFA59_07485.
* myo-Inositol 4-phosphate => myo-Inositol. myo-Inositol 4-phosphate + H2O <=> myo-Inositol + Orthophosphate (R01186, EC 3.1.3.25). Catalysed by myo-inositol-1(or 4)-monophosphatase: EFA59_05180.

The pathway described above: Inositol phosphate metabolism - Weissella hellenica
KEGG pathway whe00562
Class: Metabolism > Carbohydrate metabolism
